Organism: Cenchrus purpureus
Source: MapMan bin assignment (PLAZA 5.0)

Genes assigned to this bin (12):
GWHGAORA022899, GWHGAORA021443, GWHGAORA033169, GWHGAORA022927, GWHGAORA063071, GWHGAORA024076, GWHGAORA021490, GWHGAORA059487, GWHGAORA063070, GWHGAORA022898, GWHGAORA024103, GWHGAORA021444

MapMan bin: Phytohormone action > gibberellin > biosynthesis > ent-kaurene synthase
Identifier: 11.6.1.2
Parent bin: Phytohormone action > gibberellin > biosynthesis
